Organism: Homo sapiens
Evidence: text mining, prediction, high-throughput screens or automatic expansion of pathway diagrams; not curated as such by hand

Text-mined or predicted regulation:
1. E2F4 (Transcription factor E2F4) regulates transcription of [this gene product] [ENCODE-proximal, HTRIdb, PAZAR, DoRothEA confidence D; PMID 17531812]
2. FOS (Protein c-Fos) regulates transcription of [this gene product] [ENCODE-proximal, PAZAR, DoRothEA confidence D; PMID 20139302]
3. Transcription factors without a cited paper, each regulates transcription of [this gene product]: CTCF, ETS1, HNF4A [PAZAR, DoRothEA confidence D]; IRF3 [ReMap, DoRothEA confidence D]; NFYA, NFYB, SP1 [ENCODE-proximal]

Target: FAAP24
Identifier: Q9BTP7
Protein name: Fanconi anemia core complex-associated protein 24